pentose phosphate pathway (non-oxidative branch)

Organism: Zea mays B73
Source: MaizeGDB_E2P2_B73 E2P2 pathway table (computationally predicted pathway/genome database)

Reaction steps:
1. D-ribulose 5-phosphate <=> D-xylulose 5-phosphate (EC 5.1.3.1; RIBULP3EPIM-RXN)
   enzyme: ribulose-phosphate 3-epimerase, encoded by Zm00001eb005330, Zm00001eb317710, Zm00001eb402390
2. D-ribulose 5-phosphate <=> D-ribose 5-phosphate (EC 5.3.1.6; RIB5PISOM-RXN)
   enzyme: ribose-5-phosphate isomerase, encoded by Zm00001eb029080, Zm00001eb162780, Zm00001eb213570, Zm00001eb301210
3. D-ribose 5-phosphate + D-xylulose 5-phosphate <=> D-sedoheptulose 7-phosphate + D-glyceraldehyde 3-phosphate (EC 2.2.1.1; 1TRANSKETO-RXN)
   enzyme: transketolase, encoded by Zm00001eb086870, Zm00001eb378030, Zm00001eb389880
   follows step 1
4. D-sedoheptulose 7-phosphate + D-glyceraldehyde 3-phosphate <=> β-D-fructofuranose 6-phosphate + D-erythrose 4-phosphate (EC 2.2.1.2; TRANSALDOL-RXN)
   enzyme: transaldolase, encoded by Zm00001eb142730, Zm00001eb172680, Zm00001eb363880, Zm00001eb378030
5. D-erythrose 4-phosphate + D-xylulose 5-phosphate <=> β-D-fructofuranose 6-phosphate + D-glyceraldehyde 3-phosphate (EC 2.2.1.1; 2TRANSKETO-RXN)
   enzyme: transketolase, encoded by Zm00001eb086870, Zm00001eb378030, Zm00001eb389880

Genes (13): Zm00001eb005330, Zm00001eb317710, Zm00001eb402390, Zm00001eb029080, Zm00001eb162780, Zm00001eb213570, Zm00001eb301210, Zm00001eb086870, Zm00001eb378030, Zm00001eb389880, Zm00001eb142730, Zm00001eb172680, Zm00001eb363880

Identifier: NONOXIPENT-PWY
Pathway class: Pentose Phosphate Pathways
Linked pathways: D-ribulose 5-phosphate -> pentose phosphate pathway (oxidative branch) I
Evidence in the reference record: experimental

Summary (from the reference record of this pathway):
General Information: The pentose phosphate pathway is an alternative way of oxidizing glucose. This oxidation is coupled with NADPH synthesis. The pathway has two primary reaction sequences: the pentose phosphate pathway (oxidative branch) I and the pentose phosphate pathway (non-oxidative branch). In the former, β-D-glucose 6-phosphate is oxidized to D-ribulose 5-phosphate; this step is the source of reducing equivalents for biosynthesis reactions in the shape of NADPH. The subsequent non-oxidative portion (the branch represented here) represents a series of transaldolase and transketolase reactions, in which D-ribulose 5-phosphate is converted into β-D-fructofuranose 6-phosphate and D-glyceraldehyde 3-phosphate. As a result this pathway is a source of reducing power and is also important for the conversion of hexoses to pentoses. This pathway is usually understood to be cytosolic. However, it was shown in spinach that the complete set of pentose phosphate pathway enzymes could be found in the chloroplasts of leaf cells, whereas only enzymes covering the first two steps of the pathway could be found in the cytosol [PMID 12228497]. Additional information on the pathway and its enzymatic regulation can be found in.
